Arginine and proline metabolism - Dactylosporangium vinaceum NRRL B-16297
KEGG pathway dvc00330
Organism: Dactylosporangium vinaceum NRRL B-16297 (Prokaryotes > Bacteria > Actinomycetota > Dactylosporangium)
Projected from a reference pathway through KEGG orthologs, so not all of it need apply to this organism.
Class: Metabolism > Amino acid metabolism

## Proline metabolism (module M00972, complete in this genome)
Step 1: L-Ornithine <=> L-Glutamate 5-semialdehyde. L-Ornithine + 2-Oxoglutarate <=> L-Glutamate 5-semialdehyde + L-Glutamate (R00667, EC 2.6.1.13). Catalysed by ornithine--oxo-acid transaminase: rocD (Dvina_45585).
Step 2: L-Glutamate 5-semialdehyde <=> (S)-1-Pyrroline-5-carboxylate. L-Glutamate 5-semialdehyde <=> (S)-1-Pyrroline-5-carboxylate + H2O (R03314). Non-enzymatic.
Step 3: (S)-1-Pyrroline-5-carboxylate <=> L-Proline. L-Proline + NAD+ <=> (S)-1-Pyrroline-5-carboxylate + NADH + H+ (R01248, EC 1.5.1.2). Catalysed by pyrroline-5-carboxylate reductase: proC (Dvina_44545). Alternatively: L-Proline + NADP+ <=> (S)-1-Pyrroline-5-carboxylate + NADPH + H+ (R01251, EC 1.5.1.2). Catalysed by pyrroline-5-carboxylate reductase: proC.
Step 4: L-Proline => (S)-1-Pyrroline-5-carboxylate. L-Proline + Quinone <=> (S)-1-Pyrroline-5-carboxylate + Hydroquinone (R01253, EC 1.5.5.2). Catalysed by proline dehydrogenase: Dvina_03685.

## Polyamine biosynthesis, arginine => ornithine => putrescine (module M00134, complete in this genome)
Step 1: L-Arginine => L-Ornithine. L-Arginine + H2O <=> L-Ornithine + Urea (R00551, EC 3.5.3.1). Catalysed by arginase: Dvina_00100, Dvina_19185, Dvina_39775. Alternatively: L-Arginine + 2 H2O <=> L-Ornithine + CO2 + 2 Ammonia (R13308, EC 3.5.3.27). Catalysed by arginine dihydrolase: Dvina_00565, Dvina_45590.
Step 2: L-Ornithine => Putrescine. L-Ornithine <=> Putrescine + CO2 (R00670, EC 4.1.1.17). Catalysed by ornithine decarboxylase: Dvina_23755, Dvina_27360, Dvina_40460.

## Proline biosynthesis, glutamate => proline (module M00015, complete in this genome)
Step 1: L-Glutamate => L-Glutamyl 5-phosphate. ATP + L-Glutamate <=> ADP + L-Glutamyl 5-phosphate (R00239, EC 2.7.2.11). Catalysed by glutamate 5-kinase: proB (Dvina_40710), Dvina_50050.
Step 2: L-Glutamyl 5-phosphate => L-Glutamate 5-semialdehyde. L-Glutamate 5-semialdehyde + Orthophosphate + NADP+ <=> L-Glutamyl 5-phosphate + NADPH + H+ (R03313, EC 1.2.1.41). Catalysed by glutamate-5-semialdehyde dehydrogenase: Dvina_12290, Dvina_40705.
Step 3: L-Glutamate 5-semialdehyde <=> (S)-1-Pyrroline-5-carboxylate. L-Glutamate 5-semialdehyde <=> (S)-1-Pyrroline-5-carboxylate + H2O (R03314). Non-enzymatic.
Step 4: (S)-1-Pyrroline-5-carboxylate <=> L-Proline. Reaction R01251 (proC), as in step 3 of module M00972.

## Polyamine biosynthesis, arginine => agmatine => putrescine => spermidine (module M00133, partly present)
Step 1: L-Arginine => Agmatine. L-Arginine <=> Agmatine + CO2 (R00566, EC 4.1.1.19). Catalysed by arginine decarboxylase: Dvina_25920.
Step 2: Agmatine => Putrescine. Agmatine + H2O <=> Putrescine + Urea (R01157, EC 3.5.3.11). Catalysed by agmatinase: speB (Dvina_48635).
Step 3: New starting compound: S-Adenosyl-L-methionine => S-Adenosylmethioninamine. Reaction R00178. No gene is listed for this step.
Step 4: S-Adenosylmethioninamine + Putrescine => Spermidine. Reaction R01920. No gene is listed for this step.

## Further reactions
- N4-Acetylaminobutanal => 4-Acetamidobutanoate. N4-Acetylaminobutanal + NAD+ + H2O <=> 4-Acetamidobutanoate + NADH + H+ (R05050, EC 1.2.1.3). Catalysed by aldehyde dehydrogenase (NAD+): Dvina_04750, Dvina_42740.
- L-Arginine <=> Guanidinoacetate. L-Arginine + Glycine <=> L-Ornithine + Guanidinoacetate (R00565, EC 2.1.4.1). Catalysed by glycine amidinotransferase: Dvina_20435.
- L-Glutamate 5-semialdehyde => L-Glutamate. L-Glutamate 5-semialdehyde + NADP+ + H2O <=> L-Glutamate + NADPH + H+ (R13148, EC 1.2.1.88). Catalysed by 1-pyrroline-5-carboxylate dehydrogenase: pruA (Dvina_48465).
- N(omega)-Hydroxyarginine => Nitric oxide. 2 N(omega)-Hydroxyarginine + Reduced flavodoxin + 2 Oxygen <=> 2 L-Citrulline + 2 Nitric oxide + Oxidized flavodoxin + 2 H2O (R11713, EC 1.14.14.47). Catalysed by nitric-oxide synthase, bacterial: Dvina_45575.
- 4-Guanidinobutanamide => 4-Guanidinobutanoate. 4-Guanidinobutanamide + H2O <=> 4-Guanidinobutanoate + Ammonia (R03180, EC 3.5.1.4). Catalysed by amidase: Dvina_11935, Dvina_49015.
- 4-Aminobutanoate => 4-Guanidinobutanoate. L-Arginine + 4-Aminobutanoate <=> L-Ornithine + 4-Guanidinobutanoate (R01989, EC 2.1.4.1). Catalysed by glycine amidinotransferase: Dvina_20435.
- L-Arginine => N(omega)-Hydroxyarginine. 2 L-Arginine + 2 Reduced flavodoxin + 2 Oxygen <=> 2 N(omega)-Hydroxyarginine + 2 Oxidized flavodoxin + 2 H2O (R11712, EC 1.14.14.47). Catalysed by nitric-oxide synthase, bacterial: Dvina_45575.
- 4-Aminobutyraldehyde => 4-Aminobutanoate. 4-Aminobutyraldehyde + NADP+ + H2O <=> 4-Aminobutanoate + NADPH + H+ (R01986, EC 1.2.1.3). Catalysed by aldehyde dehydrogenase (NAD+): Dvina_04750, Dvina_42740.
- 4-Aminobutyraldehyde => 4-Aminobutanoate. 4-Aminobutyraldehyde + NAD+ + H2O <=> 4-Aminobutanoate + NADH + H+ (R02549, EC 1.2.1.3). Catalysed by aldehyde dehydrogenase (NAD+): Dvina_04750, Dvina_42740.
- Creatinine => N-Methylhydantoin. Creatinine + H2O <=> N-Methylhydantoin + Ammonia (R02922, EC 3.5.4.21). Catalysed by cytosine/creatinine deaminase: codA (Dvina_09570).
- L-Glutamate 5-semialdehyde => L-Glutamate. L-Glutamate 5-semialdehyde + NAD+ + H2O <=> L-Glutamate + NADH + H+ (R00245, EC 1.2.1.88). Catalysed by 1-pyrroline-5-carboxylate dehydrogenase: pruA.
- (S)-1-Pyrroline-5-carboxylate => L-Glutamate. (S)-1-Pyrroline-5-carboxylate + NAD+ + 2 H2O <=> L-Glutamate + NADH + H+ (R00707, EC 1.2.1.88). Catalysed by 1-pyrroline-5-carboxylate dehydrogenase: pruA.
- L-1-Pyrroline-3-hydroxy-5-carboxylate => Hydroxyproline. Hydroxyproline + NAD+ <=> L-1-Pyrroline-3-hydroxy-5-carboxylate + NADH + H+ (R03291, EC 1.5.1.2). Catalysed by pyrroline-5-carboxylate reductase: proC.
- L-1-Pyrroline-3-hydroxy-5-carboxylate => Hydroxyproline. Hydroxyproline + NADP+ <=> L-1-Pyrroline-3-hydroxy-5-carboxylate + NADPH + H+ (R03293, EC 1.5.1.2). Catalysed by pyrroline-5-carboxylate reductase: proC.
- L-4-Hydroxyglutamate semialdehyde => L-erythro-4-Hydroxyglutamate. L-erythro-4-Hydroxyglutamate + NADH + H+ <=> L-4-Hydroxyglutamate semialdehyde + NAD+ + H2O (R05051, EC 1.2.1.88). Catalysed by 1-pyrroline-5-carboxylate dehydrogenase: pruA.
- L-erythro-4-Hydroxyglutamate => (4R)-4-Hydroxy-2-oxoglutarate. L-erythro-4-Hydroxyglutamate + 2-Oxoglutarate <=> (4R)-4-Hydroxy-2-oxoglutarate + L-Glutamate (R05052, EC 2.6.1.1). Catalysed by aspartate aminotransferase: Dvina_20710.
- L-1-Pyrroline-3-hydroxy-5-carboxylate => L-erythro-4-Hydroxyglutamate. L-1-Pyrroline-3-hydroxy-5-carboxylate + NAD+ + 2 H2O <=> L-erythro-4-Hydroxyglutamate + NADH + H+ (R04444, EC 1.2.1.88). Catalysed by 1-pyrroline-5-carboxylate dehydrogenase: pruA.
- L-1-Pyrroline-3-hydroxy-5-carboxylate => L-erythro-4-Hydroxyglutamate. L-1-Pyrroline-3-hydroxy-5-carboxylate + NADP+ + 2 H2O <=> L-erythro-4-Hydroxyglutamate + NADPH + H+ (R04445, EC 1.2.1.88). Catalysed by 1-pyrroline-5-carboxylate dehydrogenase: pruA.
- D-Proline => 1-Pyrroline-2-carboxylate. D-Proline + Oxygen <=> 1-Pyrroline-2-carboxylate + Hydrogen peroxide (R02894, EC 1.4.3.3). Catalysed by D-amino-acid oxidase: Dvina_05660, Dvina_06075, Dvina_08015.
- Peptide => L-Proline. Peptide + H2O <=> L-Proline + Peptide (R00135, EC 3.4.11.5). Catalysed by proline iminopeptidase: pip (Dvina_16410).

## Modules complete in this genome
- Polyamine biosynthesis, arginine => ornithine => putrescine (M00134)
- Proline biosynthesis, glutamate => proline (M00015)
- Proline degradation, proline => glutamate (M00970)
- Proline metabolism (M00972)
